FAD biosynthesis in Dyella thiooxydans

Class: Cofactor biosynthesis. Proteins placed by automatic annotation (unreviewed entries).

Sub-pathway: FAD from FMN
Step 1 of 1: FAD synthase (EC 2.7.7.2); riboflavin kinase (EC 2.7.1.26). Genes: ATSB10_12080 (A0A160N0Q2)
  FMN + ATP + H(+) = FAD + diphosphate [RHEA:17237]
  riboflavin + ATP = FMN + ADP + H(+) [RHEA:14357]
